Organism: Labilithrix luteola. Proteins placed by automatic annotation (unreviewed entries).

Sub-pathway: GMP from XMP (L-Gln route)
Step 1 of 1: GMP synthase (glutamine-hydrolyzing) (EC 6.3.5.2). Genes: guaA (AKJ09_09007, A0A0K1Q9D2)
  XMP + L-glutamine + ATP + H2O = GMP + L-glutamate + AMP + diphosphate + 2 H(+) [RHEA:11680]

Pathway: GMP biosynthesis (purine metabolism) in Labilithrix luteola.
